Pathway: One carbon pool by folate - Ixodes scapularis (black-legged tick)
KEGG pathway isc00670
Organism: Ixodes scapularis (black-legged tick) (Eukaryotes > Animals > other Arthropods > Chelicerates)
Genes are placed on KEGG's reference pathway by orthology. The organism may not use every step.
Class: Metabolism > Metabolism of cofactors and vitamins

[C1-unit interconversion, eukaryotes (module M00141, complete in this genome)]
1) Tetrahydrofolate <=> 5,10-Methylenetetrahydrofolate. 5,10-Methylenetetrahydrofolate + Glycine + H2O <=> Tetrahydrofolate + L-Serine (R00945, EC 2.1.2.1). Catalysed by glycine hydroxymethyltransferase: 8051983, Shmt (8052500).
2) 5,10-Methylenetetrahydrofolate <=> 5,10-Methenyltetrahydrofolate. 5,10-Methylenetetrahydrofolate + NADP+ <=> 5,10-Methenyltetrahydrofolate + NADPH (R01220, EC 1.5.1.5). Catalysed by methylenetetrahydrofolate dehydrogenase (NADP+) / methenyltetrahydrofolate cyclohydrolase / formyltetrahydrofolate synthetase: pug (120838747).
3) 5,10-Methenyltetrahydrofolate <=> 10-Formyltetrahydrofolate. 5,10-Methenyltetrahydrofolate + H2O <=> 10-Formyltetrahydrofolate + H+ (R01655, EC 3.5.4.9). Catalysed by methylenetetrahydrofolate dehydrogenase (NADP+) / methenyltetrahydrofolate cyclohydrolase / formyltetrahydrofolate synthetase: pug.
4) 10-Formyltetrahydrofolate <=> Tetrahydrofolate. Tetrahydrofolate + Formate + ATP <=> ADP + Orthophosphate + 10-Formyltetrahydrofolate (R00943, EC 6.3.4.3). Catalysed by methylenetetrahydrofolate dehydrogenase (NADP+) / methenyltetrahydrofolate cyclohydrolase / formyltetrahydrofolate synthetase: pug.

[Methionine degradation (module M00035, partly present)]
1) L-Methionine => S-Adenosyl-L-methionine. Orthophosphate + Diphosphate + S-Adenosyl-L-methionine <=> ATP + L-Methionine + H2O (R00177, EC 2.5.1.6). Catalysed by S-adenosylmethionine synthetase: Sam-S (8029923), 8041891.
2) S-Adenosyl-L-methionine => S-Adenosyl-L-homocysteine. Reaction R04858. No gene is listed for this step.
3) S-Adenosyl-L-homocysteine => L-Homocysteine. S-Adenosyl-L-homocysteine + H2O <=> Adenosine + L-Homocysteine (R00192, EC 3.13.2.1). Catalysed by adenosylhomocysteinase: Ahcy (8024680).
4) L-Serine + L-Homocysteine => L-Cystathionine. Reaction R01290. No gene is listed for this step.

[Betaine metabolism, animals, betaine => glycine (module M00974, partly present)]
1) Betaine => N,N-Dimethylglycine. Betaine + L-Homocysteine <=> N,N-Dimethylglycine + L-Methionine (R02821, EC 2.1.1.5). Catalysed by betaine-homocysteine S-methyltransferase: 8023777.
2) N,N-Dimethylglycine => Sarcosine. Reaction R01565. No gene is listed for this step.
3) Sarcosine => Glycine. Sarcosine + Tetrahydrofolate + Electron-transferring flavoprotein <=> Glycine + 5,10-Methylenetetrahydrofolate + Reduced electron-transferring flavoprotein (R00611, EC 1.5.8.3). Catalysed by sarcosine dehydrogenase: 8034007, 8036170.

[Further reactions]
- 5,10-Methylenetetrahydrofolate <=> Dihydrofolate. dUMP + 5,10-Methylenetetrahydrofolate <=> Dihydrofolate + dTMP (R02101, EC 2.1.1.45). Catalysed by thymidylate synthase: 8025720.
- 5,10-Methenyltetrahydrofolate <=> 5-Formiminotetrahydrofolate. 5-Formiminotetrahydrofolate + H+ <=> 5,10-Methenyltetrahydrofolate + Ammonia (R02302, EC 4.3.1.4). Catalysed by glutamate formiminotransferase / formiminotetrahydrofolate cyclodeaminase: 120849053.
- 5-Formiminotetrahydrofolate <=> Tetrahydrofolate. 5-Formiminotetrahydrofolate + L-Glutamate <=> Tetrahydrofolate + N-Formimino-L-glutamate (R02287, EC 2.1.2.5). Catalysed by glutamate formiminotransferase / formiminotetrahydrofolate cyclodeaminase: 120849053.
- 5,10-Methenyltetrahydrofolate => Tetrahydrofolate. 5'-Phosphoribosylglycinamide + 5,10-Methenyltetrahydrofolate + H2O <=> 5'-Phosphoribosyl-N-formylglycinamide + Tetrahydrofolate (R04326, EC 2.1.2.2). Catalysed by phosphoribosylamine--glycine ligase / phosphoribosylglycinamide formyltransferase / phosphoribosylformylglycinamidine cyclo-ligase: Gart (8026455).
- Folinic acid => Tetrahydrofolate. Folinic acid + L-Glutamate <=> Tetrahydrofolate + N-Formyl-L-glutamate (R03189, EC 2.1.2.5). Catalysed by glutamate formiminotransferase / formiminotetrahydrofolate cyclodeaminase: 120849053.
- 10-Formyltetrahydrofolate <=> Tetrahydrofolate. 10-Formyltetrahydrofolate + 5'-Phosphoribosylglycinamide <=> Tetrahydrofolate + 5'-Phosphoribosyl-N-formylglycinamide (R04325, EC 2.1.2.2). Catalysed by phosphoribosylamine--glycine ligase / phosphoribosylglycinamide formyltransferase / phosphoribosylformylglycinamidine cyclo-ligase: Gart.
- 10-Formyltetrahydrofolate <=> Tetrahydrofolate. 10-Formyltetrahydrofolate + 1-(5'-Phosphoribosyl)-5-amino-4-imidazolecarboxamide <=> Tetrahydrofolate + 1-(5'-Phosphoribosyl)-5-formamido-4-imidazolecarboxamide (R04560, EC 2.1.2.3). Catalysed by phosphoribosylaminoimidazolecarboxamide formyltransferase / IMP cyclohydrolase: 8031820.
- Glycine + S-Adenosyl-L-methionine => Sarcosine + S-Adenosyl-L-homocysteine. S-Adenosyl-L-methionine + Glycine <=> S-Adenosyl-L-homocysteine + Sarcosine (R00367, EC 2.1.1.20). Catalysed by glycine N-methyltransferase: 8035074.

[Other genes on the map]
- 8052380: glycine dehydrogenase (decarboxylating), mitochondrial [K00281; EC 1.4.4.2]
- 120850418: dihydrolipoyl dehydrogenase, mitochondrial isoform X1 [K00382; EC 1.8.1.4]

[Modules complete in this genome]
- C1-unit interconversion, eukaryotes (M00141)
